One subsystem of EMBL GEMs Desulfovibrio magneticus RS 1, a genome-scale metabolic model of Desulfovibrio magneticus RS 1: 11 reactions and 6 genes.
The model file names no subsystems; reactions are grouped by the subsystem or pathway that their identifiers have in BiGG, VMH, KEGG or MetaCyc, so a group may be only a fragment of its pathway.

reaction | equation | compartment | EC | gene rule | PMID
Murein D,D-carboxypeptidase (murein5p3p) (periplasm) | H2O + Two linked disacharide pentapeptide and tripeptide murein units (uncrosslinked, middle of chain) → D-Alanine + Two linked disacharide tetrapeptide and tripeptide murein units (uncrosslinked, middle of chain) | periplasm | 3.4.16.4 | WP_012749830.1 | -
Murein polymerizing transglycosylase | 2 Undecaprenyl-diphospho-N-acetylmuramoyl-(N-acetylglucosamine)-L-ala-D-glu-meso-2,6-diaminopimeloyl-D-ala-D-ala [cytosol] → 2 H+ [cytosol] + 2 Undecaprenyl diphosphate [cytosol] + Two linked disacharide pentapeptide murein units (uncrosslinked, middle of chain) [periplasm] | several | - | WP_015860447.1 or WP_015861974.1 or WP_015862120.1 or (WP_015860387.1 and WP_015860447.1) | -
Murein crosslinking transpeptidase 1A:(A2pm->D-ala) (periplasm) | Two linked disacharide pentapeptide murein units (uncrosslinked, middle of chain) → D-Alanine + Two disacharide linked murein units, pentapeptide crosslinked tetrapeptide (A2pm->D-ala) (middle of chain) | periplasm | - | WP_012750046.1 | -
Murein D,D-carboxypeptidase (murein5px4p) (periplasm) | H2O + Two disacharide linked murein units, pentapeptide crosslinked tetrapeptide (A2pm->D-ala) (middle of chain) → D-Alanine + Two disacharide linked murein units, tetrapeptide corsslinked tetrapeptide (A2pm->D-ala) (middle of chain) | periplasm | 3.4.16.4 | WP_012749830.1 | -
Murein crosslinking transpeptidase 1B:(A2pm->A2pm) (periplasm) | Two linked disacharide pentapeptide murein units (uncrosslinked, middle of chain) → D-Alanyl-D-alanine + Two disacharide linked murein units, pentapeptide corsslinked tripeptide (A2pm->A2pm) (middle of chain) | periplasm | - | WP_012750046.1 | -
Murein L,D-carboxypeptidase (murein5px3p) (periplasm) | H2O + Two disacharide linked murein units, pentapeptide corsslinked tripeptide (A2pm->A2pm) (middle of chain) → D-Alanyl-D-alanine + Two disacharide linked murein units, tripeptide crosslinked tripeptide (A2pm->A2pm) (middle of chain) | periplasm | 3.4.17.13 | - | -
Murein D,D-carboxypeptidase (murein5p5p) (periplasm) | H2O + Two linked disacharide pentapeptide murein units (uncrosslinked, middle of chain) → D-Alanine + Two linked disacharide pentapeptide and tetrapeptide murein units (uncrosslinked, middle of chain) | periplasm | 3.4.16.4 | WP_012749830.1 | -
Murein D,D-carboxypeptidase (murein5p4p) (periplasm) | H2O + Two linked disacharide pentapeptide and tetrapeptide murein units (uncrosslinked, middle of chain) → D-Alanine + Two linked disacharide tetrapeptide murein units (uncrosslinked, middle of chain) | periplasm | 3.4.16.4 | WP_012749830.1 | -
Murein polymerizing transglycosylase 2 (three linked units) | Undecaprenyl-diphospho-N-acetylmuramoyl-(N-acetylglucosamine)-L-ala-D-glu-meso-2,6-diaminopimeloyl-D-ala-D-ala [cytosol] + Two linked disacharide pentapeptide murein units (uncrosslinked, middle of chain) [periplasm] → H+ [cytosol] + Undecaprenyl diphosphate [cytosol] + Three linked disacharide pentapeptide murein units (uncrosslinked, middle of chain) [periplasm] | several | - | WP_015860447.1 or (WP_015860387.1 and WP_015860447.1) | -
Murein crosslinking transpeptidase 1A:(A2pm->D-ala) (periplasm) | Three linked disacharide pentapeptide murein units (uncrosslinked, middle of chain) → 2 D-Alanine + Three disacharide linked murein units (pentapeptide crosslinked tetrapeptide (A2pm->D-ala) tetrapeptide corsslinked tetrapeptide (A2pm->D-ala)) (middle of chain) | periplasm | - | WP_012750046.1 | -
Murein D,D-carboxypeptidase (murein5px4px4p) (periplasm) | H2O + Three disacharide linked murein units (pentapeptide crosslinked tetrapeptide (A2pm->D-ala) tetrapeptide corsslinked tetrapeptide (A2pm->D-ala)) (middle of chain) → D-Alanine + Three disacharide linked murein units (tetrapeptide crosslinked tetrapeptide (A2pm->D-ala) & tetrapeptide corsslinked tetrapeptide (A2pm->D-ala)) (middle of chain) | periplasm | 3.4.16.4 | WP_012749830.1 | -

Subsystem: Murein Biosynthesis